Organism: Treponema primitia ZAS-2. Proteins placed by automatic annotation (unreviewed entries).

Sub-pathway: L-histidine from 5-phospho-alpha-D-ribose 1-diphosphate
Step 1 of 9: ATP phosphoribosyltransferase (EC 2.4.2.17). Genes: TREPR_3210 (F5YL03)
  1-(5-phospho-beta-D-ribosyl)-ATP + diphosphate = 5-phospho-alpha-D-ribose 1-diphosphate + ATP [RHEA:18473]
Step 3 of 9: phosphoribosyl-AMP cyclohydrolase (EC 3.5.4.19); phosphoribosyl-ATP diphosphatase (EC 3.6.1.31). Genes: TREPR_3206 (F5YL07)
  1-(5-phospho-beta-D-ribosyl)-5'-AMP + H2O = 1-(5-phospho-beta-D-ribosyl)-5-[(5-phospho-beta-D-ribosylamino)methylideneamino]imidazole-4-carboxamide [RHEA:20049]
  1-(5-phospho-beta-D-ribosyl)-ATP + H2O = 1-(5-phospho-beta-D-ribosyl)-5'-AMP + diphosphate + H(+) [RHEA:22828]
Step 5 of 9: imidazole glycerol-phosphate synthase (EC 4.3.2.10). Genes: hisF (TREPR_3207, F5YL06)
  5-[(5-phospho-1-deoxy-D-ribulos-1-ylimino)methylamino]-1-(5-phospho-beta-D-ribosyl)imidazole-4-carboxamide + L-glutamine = D-erythro-1-(imidazol-4-yl)glycerol 3-phosphate + 5-amino-1-(5-phospho-beta-D-ribosyl)imidazole-4-carboxamide + L-glutamate + H(+) [RHEA:24793]
Step 5 of 9: imidazole glycerol-phosphate synthase (EC 4.3.2.10); glutaminase (EC 3.5.1.2). Genes: hisH (TREPR_3208, F5YL05)
  5-[(5-phospho-1-deoxy-D-ribulos-1-ylimino)methylamino]-1-(5-phospho-beta-D-ribosyl)imidazole-4-carboxamide + L-glutamine = D-erythro-1-(imidazol-4-yl)glycerol 3-phosphate + 5-amino-1-(5-phospho-beta-D-ribosyl)imidazole-4-carboxamide + L-glutamate + H(+) [RHEA:24793]
  L-glutamine + H2O = L-glutamate + NH4(+) [RHEA:15889]
Step 6 of 9: imidazoleglycerol-phosphate dehydratase (EC 4.2.1.19). Genes: hisB (TREPR_3209, F5YL04)
  D-erythro-1-(imidazol-4-yl)glycerol 3-phosphate = 3-(imidazol-4-yl)-2-oxopropyl phosphate + H2O [RHEA:11040]
Step 7 of 9: histidinol-phosphate transaminase (EC 2.6.1.9). Genes: hisC (TREPR_3205, F5YL08)
  L-histidinol phosphate + 2-oxoglutarate = 3-(imidazol-4-yl)-2-oxopropyl phosphate + L-glutamate [RHEA:23744]
Step 8 of 9: histidinol-phosphatase (EC 3.1.3.15). Genes: TREPR_2767 (F5YQH0)
  L-histidinol phosphate + H2O = L-histidinol + phosphate [RHEA:14465]

Pathway: L-histidine biosynthesis (amino-acid biosynthesis) in Treponema primitia ZAS-2.
